Organism: Rhodovulum kholense. Proteins placed by automatic annotation (unreviewed entries).

Member: 3-hydroxyacyl-CoA dehydrogenase (EC 1.1.1.35). Genes: C8N38_108124 (A0A8E2VIX0), C8N38_103104 (A0A8E2VMI7), C8N38_10744 (A0A8E3AQF5)
  a (3S)-3-hydroxyacyl-CoA + NAD(+) = a 3-oxoacyl-CoA + NADH + H(+) [RHEA:22432]

Pathway: fatty acid beta-oxidation (lipid metabolism) in Rhodovulum kholense.
